Organism: Actinidia chinensis
Source: MapMan bin assignment (PLAZA 5.0)

Genes assigned to this bin (2):
- Actinidia11916
- Actinidia36765

MapMan bin: Protein homeostasis > autophagy > phagophore expansion > ATG12-ATG5-ATG16 conjugation system > regulatory factor (ATG16)
Identifier: 19.3.3.3.3
Parent bin: Protein homeostasis > autophagy > phagophore expansion > ATG12-ATG5-ATG16 conjugation system
